LPS core biosynthesis in Nitratiruptor tergarcus DSM 16512

Class: Bacterial outer membrane biogenesis. Proteins placed by automatic annotation (unreviewed entries).

Member: lipid IVA 3-deoxy-D-manno-octulosonic acid transferase (EC 2.4.99.12). Genes: SAMN05660197_0061 (A0A1W1WPR7)
  lipid IVA (E. coli) + CMP-3-deoxy-beta-D-manno-octulosonate = alpha-Kdo-(2->6)-lipid IVA (E. coli) + CMP + H(+) [RHEA:28066]
